MapMan bin: Coenzyme metabolism > iron-sulfur cluster assembly machinery > mitochondrial ISC system > assembly phase > frataxin
Species: Marchantia polymorpha
Database: MapMan bin assignment (MapMan store resource 538)
Identifier: 7.11.2.1.3
Parent bin: Coenzyme metabolism > iron-sulfur cluster assembly machinery > mitochondrial ISC system > assembly phase

Genes assigned to this bin (1):
- mapoly0009s0241
